One subsystem of EMBL GEMs Porphyrobacter cryptus DSM 12079, a genome-scale metabolic model of Porphyrobacter cryptus DSM 12079: 16 reactions and 7 genes.
The model file names no subsystems; reactions are grouped by the subsystem or pathway that their identifiers have in BiGG, VMH, KEGG or MetaCyc, so a group may be only a fragment of its pathway.

- L-Lysine + O2 → CO2 + H+ + H2O + 5-Aminopentanamide in the cytosol. Lysine oxygenase (EC 1.13.12.2), no gene assigned.
- H2O + 5-Aminopentanamide → 5-Aminopentanoate + Ammonia in the cytosol. APENTAMAH (EC 3.5.1.30), no gene assigned.
- 2-Oxoglutarate + 5-Aminopentanoate ⇌ L-Glutamate + 5-Oxopentanoate in the cytosol. 5-aminopentanoate:2-oxoglutarate aminotransferase (EC 2.6.1.48), no gene assigned.
- L-Glutamate + 2 Oxoadipate ⇌ 2-Oxoglutarate + L 2 Aminoadipate in the cytosol. 2 aminoadipate transaminase (EC 2.6.1.39), no gene assigned.
- 2-Oxoglutarate + D-Lysine ⇌ D-Glutamate + 6-Amino-2-oxohexanoate in the cytosol. D Lysine2 oxoglutarate aminotransferase, no gene assigned.
- 6-Amino-2-oxohexanoate ⇌ H2O + Delta1-Piperideine-2-carboxylate in the cytosol. PPD2CSPp spontaneous cyclization reaction, no gene assigned.
- H+ + NADPH + Delta1-Piperideine-2-carboxylate → NADP+ + L-Pipecolate in the cytosol. L PipecolateNADP 2 oxidoreductase (EC 1.5.1.21), no gene assigned.
- O2 + L-Pipecolate → H+ + Hydrogen peroxide + 2,3,4,5-Tetrahydropyridine-2-carboxylate in the cytosol. L Pipecolateoxygen 1 6 oxidoreductase (EC 1.5.3.7), encoded by WP_027443048.1.
- H+ + H2O + 2,3,4,5-Tetrahydropyridine-2-carboxylate ⇌ L 2 Aminoadipate 6 semialdehyde in the cytosol. AAPSAS (EC 1.2.1.31, 1.4.1.18), no gene assigned.
- H2O + NAD+ + L 2 Aminoadipate 6 semialdehyde → 2 H+ + NADH + L 2 Aminoadipate in the cytosol. L-aminoadipate-semialdehyde dehydrogenase (NADH) (EC 1.2.1.31), no gene assigned.
- H2O + NAD+ + 5-Oxopentanoate → 2 H+ + NADH + Glutarate in the cytosol. Glutarate-semialdehyde:NAD+ oxidoreductase (EC 1.2.1.20), encoded by WP_027442358.1 or WP_027442385.1 or WP_027443616.1.
- ATP + CoA + Glutarate → ADP + Phosphate + Glutaryl-CoA in the cytosol. Glutaryl-CoA synthetase (EC 6.2.1.6), encoded by WP_027442261.1.
- FAD + H+ + Glutaryl-CoA → Crotonoyl-CoA + CO2 + FADH2 in the cytosol. Glutaryl-CoA dehydrogenase (citosol) (EC 1.3.99.7), no gene assigned.
- L-Lysine ⇌ D-Lysine in the cytosol. Lysine racemase (EC 5.1.1.9), no gene assigned.
- H+ + 2 Oxoadipate + Lipoamide → CO2 + S-Glutaryldihydrolipoamide in the cytosol. 2 Oxoadipatelipoamde 2 oxidoreductase decarboxylating and acceptor succinylating (EC 1.2.4.2), encoded by WP_027442263.1.
- CoA + S-Glutaryldihydrolipoamide → Dihydrolipoamide + Glutaryl-CoA in the cytosol. Glutaryl CoAdihydrolipoamide S succinyltransferase (EC 2.3.1.61), encoded by WP_027442262.1.

Subsystem: Lysine metabolism